Organism: Pisum sativum
Source: MapMan bin assignment (PLAZA 5.0)

RDNA chromatin factor (3):
Psat2g041400, Psat6g098720, Psat7g173280

RDNA transcriptional regulator (2):
Psat4g047120 Psat4g182200

RDNA transcriptional regulator (1):
Psat4g156760

MapMan bin: Protein biosynthesis > ribosome biogenesis > rRNA biosynthesis > rRNA transcription
Identifier: 17.1.1.1
Parent bin: Protein biosynthesis > ribosome biogenesis > rRNA biosynthesis
Child terms with annotated genes: Protein biosynthesis > ribosome biogenesis > rRNA biosynthesis > rRNA transcription > rDNA chromatin transcription factor (NCL) (3); Protein biosynthesis > ribosome biogenesis > rRNA biosynthesis > rRNA transcription > rDNA transcriptional regulator (NOF1) (2); Protein biosynthesis > ribosome biogenesis > rRNA biosynthesis > rRNA transcription > rDNA transcriptional regulator (MAS2) (1)
